PCDHGA8: predicted functional interactions
Reactome functional interaction network. Organism: Homo sapiens.

- PCDHGA8 has a predicted functional interaction (classifier score) with PCDHGA4 (0.92).